Organism: Pulveribacter suum. Proteins placed by automatic annotation (unreviewed entries).

Member: phosphoenolpyruvate carboxykinase (GTP) (EC 4.1.1.32). Genes: pckG (C7H73_02085, A0A2P1NHQ1)
  oxaloacetate + GTP = phosphoenolpyruvate + GDP + CO2 [RHEA:10388]
Member: pyruvate, water dikinase (EC 2.7.9.2). Genes: C7H73_12035 (A0A2P1NMP3)
  pyruvate + ATP + H2O = phosphoenolpyruvate + AMP + phosphate + 2 H(+) [RHEA:11364]
Member: glucose-6-phosphate isomerase (EC 5.3.1.9). Genes: pgi (C7H73_14410, A0A2P1NNW3)
  alpha-D-glucose 6-phosphate = beta-D-fructose 6-phosphate [RHEA:11816]
Member: triose-phosphate isomerase (EC 5.3.1.1). Genes: tpiA (C7H73_13395, A0A2P1NQ03)
  D-glyceraldehyde 3-phosphate = dihydroxyacetone phosphate [RHEA:18585]

Pathway: gluconeogenesis (carbohydrate biosynthesis) in Pulveribacter suum.
